Target: NRG4
Organism: Homo sapiens
Evidence: text mining, prediction, high-throughput screens or automatic expansion of pathway diagrams; not curated as such by hand
Identifier: Q8WWG1
Protein name: Pro-neuregulin-4, membrane-bound isoform

Text-mined or predicted regulation:
Transcription factors without a cited paper, each regulates transcription of NRG4: CEBPA [HOCOMOCO, PAZAR, DoRothEA confidence C]; CTCF, E2F1, STAT1, TFAP2C [PAZAR, DoRothEA confidence D]; FOXA1 [ARACNe-GTEx, JASPAR, PAZAR, DoRothEA confidence B]; PCGF2 [ReMap, DoRothEA confidence D]